Nucleotide interconversion in Rubeoparvulum massiliense DSM 100479
Subsystem of AGORA2 Rubeoparvulum massiliense DSM 100479, a genome-scale metabolic model of Rubeoparvulum massiliense DSM 100479, version 2.01. It holds 70 reactions and 37 genes.

1. 2,3-Cyclic UMP 3-nucleotidohydrolase, EC 3.1.4.16
   2,3-cyclic UMP(1-) + H2O => 3-UMP(2-) + H+  (cytosol)
   Genes: BN1691_RS06655

2. 2,3-Cyclic CMP 3-nucleotidohydrolase, EC 3.1.4.16
   2,3-Cyclic CMP + H2O => 3-cmp + H+  (cytosol)
   Genes: BN1691_RS06655

3. 2,3-Cyclic AMP 3-nucleotidohydrolase, EC 3.1.4.16
   2,3-Cyclic AMP + H2O => 3-AMP(2-) + H+  (cytosol)
   Genes: BN1691_RS06655

4. 2,3-Cyclic GMP 3-nucleotidohydrolase, EC 3.1.4.16
   2,3-Cyclic GMP + H2O => 3-GMP + H+  (cytosol)
   Genes: BN1691_RS06655

5. Adenylate Kinase, EC 2.7.4.3
   AMP + ATP <=> 2 ADP  (cytosol)
   Genes: BN1691_RS04695

6. adenylate kinase (Inorganic triphosphate), EC 2.7.4.3
   AMP + triphosphate(5-) <=> ADP + Diphosphate  (cytosol)
   Genes: BN1691_RS04695

7. Adenylate Cyclase, EC 4.6.1.1
   ATP => 3,5-cyclic AMP(1-) + Diphosphate  (cytosol)
   Genes: BN1691_RS08100

8. ADPribose Diphosphatase, EC 3.6.1.13
   ADPribose + H2O => AMP + 2 H+ + alpha-D-Ribose 5-phosphate  (cytosol)
   Genes: BN1691_RS10760

9. 3, 5-Bisphosphate Nucleotidase, EC 3.1.3.7, 3.1.3.97
   H2O + adenosine 3,5-bismonophosphate(4-) => AMP + phosphate  (cytosol)

10. ATPcytidine 5-Phosphotransferase, EC 2.7.1.213, 2.7.1.48
   ATP + Cytidine => ADP + CMP + H+  (cytosol)
   Genes: BN1691_RS01110

11. cytidine kinase (GTP), EC 2.7.1.213, 2.7.1.48
   Cytidine + GTP => CMP + GDP + H+  (cytosol)
   Genes: BN1691_RS01110

12. Cytidylate Kinase (CMP), EC 2.7.4.14, 2.7.4.25
   ATP + CMP <=> ADP + CDP  (cytosol)
   Genes: BN1691_RS11430

13. Nucleoside-Diphosphate Kinase (ATP:CDP), EC 2.7.4.6
   ATP + CDP <=> ADP + CTP  (cytosol)
   Genes: BN1691_RS11310

14. Nucleoside triphosphate pyrophosphorylase (ctp), EC 3.6.1.65, 3.6.1.8, 3.6.1.9
   CTP + H2O => CMP + H+ + Diphosphate  (cytosol)
   Genes: BN1691_RS05120

15. ribonucleoside-triphosphate reductase (CTP), EC 1.17.4.2
   CTP + Reduced thioredoxin => dCTP + H2O + Oxidized thioredoxin  (cytosol)
   Genes: BN1691_RS02750

16. Nucleoside-Diphosphate Kinase (ATP:dCDP), EC 2.7.4.6
   ATP + dCDP <=> ADP + dCTP  (cytosol)
   Genes: BN1691_RS11310

17. Ribonucleoside-Diphosphate Reductase (CDP), EC 1.17.4.1
   CDP + Reduced thioredoxin => dCDP + H2O + Oxidized thioredoxin  (cytosol)
   Genes: BN1691_RS13270 or BN1691_RS13275

18. Cytidylate Kinase (dCMP), EC 2.7.4.13, 2.7.4.14, 2.7.4.25
   ATP + dCMP <=> ADP + dCDP  (cytosol)
   Genes: BN1691_RS11430

19. Deoxyuridine Kinase (ATP:Deoxyuridine), EC 2.7.1.145, 2.7.1.21
   ATP + Deoxyuridine => ADP + dUMP + H+  (cytosol)
   Genes: BN1691_RS07120

20. thymidylate synthase  (Flavin-dependent, NAD), EC 2.1.1.148
   dUMP + FADH2 + 5,10-Methylenetetrahydrofolate => dTMP + FAD + 5,6,7,8-Tetrahydrofolate  (cytosol)

21. DTMP Kinase, EC 2.7.4.12, 2.7.4.13, 2.7.4.9
   ATP + dTMP => ADP + dTDP  (cytosol)
   Genes: BN1691_RS05270

22. Nucleoside-Diphosphate Kinase (ATP:dTDP), EC 2.7.4.6
   ATP + dTDP <=> ADP + dTTP  (cytosol)
   Genes: BN1691_RS11310

23. Nucleoside triphosphate pyrophosphorylase (dttp), EC 3.6.1.19
   dTTP + H2O => dTMP + H+ + Diphosphate  (cytosol)
   Genes: BN1691_RS05120

24. ATP:dUMP Phosphotransferase, EC 3.2.1.18
   ATP + dUMP <=> ADP + dUDP  (cytosol)
   Genes: BN1691_RS05270

25. Nucleoside-Diphosphate Kinase (ATP:dUDP), EC 2.7.4.6
   ATP + dUDP <=> ADP + dUTP  (cytosol)
   Genes: BN1691_RS11310

26. Deoxyuridine Phosphorylase, EC 2.4.2.1, 2.4.2.2, 2.4.2.3, 2.4.2.4
   Deoxyuridine + phosphate <=> 2-Deoxy-D-ribose 1-phosphate + uracil  (cytosol)
   Genes: (BN1691_RS10720 or BN1691_RS10725) or BN1691_RS10715

27. Inosine hydrolase, EC 3.2.2.8
   H2O + Inosine => Hypoxanthine + D-ribose  (cytosol)
   Genes: BN1691_RS09945

28. Nucleoside-Diphosphate Kinase (ATP:GDP), EC 2.7.4.6
   ATP + GDP <=> ADP + GTP  (cytosol)
   Genes: BN1691_RS11310

29. Nucleoside-Diphosphate Kinase (ATP:UDP), EC 2.7.4.6
   ATP + UDP <=> ADP + UTP  (cytosol)
   Genes: BN1691_RS11310

30. CTP Synthase (NH3), EC 6.3.4.2
   ATP + Ammonium + UTP => ADP + CTP + 2 H+ + phosphate  (cytosol)
   Genes: BN1691_RS07185

31. UTPcytidine 5-phosphotransferase, EC 2.7.1.48
   Cytidine + UTP => CMP + H+ + UDP  (cytosol)
   Genes: BN1691_RS01110

32. Nucleoside triphosphate pyrophosphorylase (utp), EC 3.6.1.8, 3.6.1.9
   H2O + UTP => H+ + Diphosphate + UMP  (cytosol)
   Genes: BN1691_RS05120

33. UMP Kinase, EC 2.7.4.14, 2.7.4.22, 2.7.4.4
   ATP + UMP <=> ADP + UDP  (cytosol)
   Genes: BN1691_RS12260

34. ribonucleoside-triphosphate reductase (UTP), EC 1.17.4.2
   Reduced thioredoxin + UTP => dUTP + H2O + Oxidized thioredoxin  (cytosol)
   Genes: BN1691_RS02750

35. 5-Nucleotidase (dAMP), EC 3.1.3.5, 3.1.3.89
   dAMP(2-) + H2O => 2-deoxyadenosine + phosphate  (cytosol)
   Genes: (BN1691_RS13795 or BN1691_RS11525 or BN1691_RS11830) or BN1691_RS13450

36. 5-Nucleotidase (AMP), EC 3.1.3.5
   AMP + H2O => Adenosine + phosphate  (cytosol)
   Genes: (BN1691_RS13795 or BN1691_RS11525 or BN1691_RS11830) or BN1691_RS13450

37. Purine-Nucleoside Phosphorylase (Adenosine), EC 2.4.2.1
   Adenosine + phosphate <=> Adenine + alpha-D-Ribose 1-phosphate  (cytosol)
   Genes: BN1691_RS10725 or BN1691_RS10720

38. adenine deaminase, EC 3.5.4.2
   Adenine + H2O + H+ => Hypoxanthine + Ammonium  (cytosol)
   Genes: BN1691_RS09840 or BN1691_RS03520

39. Purine-Nucleoside Phosphorylase (Xanthosine), EC 2.4.2.-, 2.4.2.1
   phosphate + xanthosine <=> alpha-D-Ribose 1-phosphate + Xanthine  (cytosol)
   Genes: BN1691_RS10720 or BN1691_RS10725

40. nucleoside-triphosphatase (GTP), EC 3.6.1.15, 3.6.1.5, 3.6.5.1
   GTP + H2O => GDP + H+ + phosphate  (cytosol)
   Genes: BN1691_RS12710 or BN1691_RS03320

41. Nucleoside Triphosphate Pyrophosphorylase (dITP), EC 3.6.1.-, 3.6.1.66
   dITP(4-) + H2O => 2-deoxyinosine 5-phosphate(2-) + H+ + Diphosphate  (cytosol)
   Genes: BN1691_RS01730

42. Nucleoside Triphosphate Pyrophosphorylase (XTP), EC 3.6.1.19
   H2O + XTP => H+ + Diphosphate + Xanthosine 5-phosphate  (cytosol)
   Genes: BN1691_RS01730

43. GMP Synthase, EC 6.3.5.2
   ATP + L-glutamine + H2O + Xanthosine 5-phosphate => AMP + L-glutamate + GMP + 2 H+ + Diphosphate  (cytosol)
   Genes: BN1691_RS03665 or BN1691_RS03665

44. Guanylate Kinase (GMP:ATP), EC 2.7.4.8
   ATP + GMP <=> ADP + GDP  (cytosol)
   Genes: BN1691_RS12755

45. guanylate kinase (GMPdATP), EC 2.7.4.8
   dATP + GMP <=> dADP + GDP  (cytosol)
   Genes: BN1691_RS12755

46. Nucleoside-Diphosphate Kinase (ATP:dADP), EC 2.7.4.6
   ATP + dADP <=> ADP + dATP  (cytosol)
   Genes: BN1691_RS11310

47. ATP:AMP Phosphotransferase Ec:2.7.4.11
   ATP + dAMP(2-) <=> ADP + dADP  (cytosol)
   Genes: BN1691_RS04695

48. 5-Nucleotidase (GMP), EC 3.1.3.5
   GMP + H2O => Guanosine + phosphate  (cytosol)
   Genes: (BN1691_RS13795 or BN1691_RS11525 or BN1691_RS11830) or BN1691_RS13450

49. Guanosine ribohydrolase, EC 3.2.2.1
   Guanosine + H2O => Guanine + D-ribose  (cytosol)
   Genes: BN1691_RS09945

50. 5-Nucleotidase (XMP), EC 3.1.3.5
   H2O + Xanthosine 5-phosphate => phosphate + xanthosine  (cytosol)
   Genes: (BN1691_RS11525 or BN1691_RS11830 or BN1691_RS13795) or BN1691_RS13450

51. Xanthosine hydrolase, EC 3.2.2.8
   H2O + xanthosine => D-ribose + Xanthine  (cytosol)
   Genes: BN1691_RS09945

52. Nucleoside triphosphate pyrophosphorylase (atp), EC 3.6.1.8, 3.6.1.9
   ATP + H2O => AMP + H+ + Diphosphate  (cytosol)
   Genes: BN1691_RS05120

53. guanosine-3,5-bis(diphosphate) 3-diphosphatase, EC 3.1.7.2
   H2O + Guanosine 3,5-bis(diphosphate) => GDP + Diphosphate  (cytosol)
   Genes: BN1691_RS01340

54. ATP:pseudouridine 5-phosphotransferase
   ATP + Pseudouridine <=> ADP + H+ + Pseudouridine 5-phosphate  (cytosol)
   Genes: BN1691_RS08675

55. Ribonucleoside-Diphosphate Reductase (ADP), EC 1.17.4.1
   ADP + Reduced thioredoxin => dADP + H2O + Oxidized thioredoxin  (cytosol)
   Genes: BN1691_RS13270 or BN1691_RS13275

56. Ribonucleoside-Diphosphate Reductase (GDP), EC 1.17.4.1
   GDP + Reduced thioredoxin => dGDP + H2O + Oxidized thioredoxin  (cytosol)
   Genes: BN1691_RS13270 or BN1691_RS13275 or (BN1691_RS11770 or BN1691_RS01800)

57. Deoxyguanylate Kinase (dGMP:ATP), EC 2.7.4.12, 2.7.4.13, 2.7.4.8
   ATP + dGMP <=> ADP + dGDP  (cytosol)
   Genes: BN1691_RS12755

58. Nucleoside-Diphosphate Kinase (ATP:dGDP), EC 2.7.4.6
   ATP + dGDP <=> ADP + dGTP  (cytosol)
   Genes: BN1691_RS11310

59. Nucleoside triphosphate pyrophosphorylase (dgtp), EC 3.6.1.-, 3.6.1.19, 3.6.1.9
   dGTP + H2O => dGMP + H+ + Diphosphate  (cytosol)
   Genes: BN1691_RS05120

60. 5-Nucleotidase (dGMP), EC 3.1.3.5, 3.1.3.89
   dGMP + H2O => Deoxyguanosine + phosphate  (cytosol)
   Genes: (BN1691_RS11830 or BN1691_RS11525 or BN1691_RS13795) or BN1691_RS13450

61. Ribonucleoside-Diphosphate Reductase (UDP), EC 1.17.4.1
   Reduced thioredoxin + UDP => dUDP + H2O + Oxidized thioredoxin  (cytosol)
   Genes: BN1691_RS13270 or BN1691_RS13275

62. ribonucleoside-triphosphate reductase (ATP), EC 1.17.4.2
   ATP + Reduced thioredoxin => dATP + H2O + Oxidized thioredoxin  (cytosol)
   Genes: BN1691_RS02750

63. ribonucleoside-triphosphate reductase (GTP), EC 1.17.4.2
   GTP + Reduced thioredoxin => dGTP + H2O + Oxidized thioredoxin  (cytosol)
   Genes: BN1691_RS02750

64. Sulfate Adenylyltransferase, EC 2.7.7.4
   ATP + H+ + sulfate => 5-adenylyl sulfate(2-) + Diphosphate  (cytosol)
   Genes: BN1691_RS09725

65. Thymidine Kinase (ATP:Thymidine), EC 2.7.1.145, 2.7.1.21
   ATP + Thymidine => ADP + dTMP + H+  (cytosol)
   Genes: BN1691_RS07120

66. Adenylosuccinate Synthase, EC 6.3.4.4
   L-aspartate + GTP + IMP => N6-(1,2-Dicarboxyethyl)-AMP + GDP + 2 H+ + phosphate  (cytosol)
   Genes: BN1691_RS07650

67. ITPcytidine 5-phosphotransferase, EC 2.7.4.14
   Cytidine + ITP(3-) => CMP + H+ + IDP(3-)  (cytosol)
   Genes: BN1691_RS01110

68. Nucleoside-Diphosphate Kinase (ATP:IDP), EC 2.7.4.6
   ATP + IDP(3-) <=> ADP + ITP(3-)  (cytosol)
   Genes: BN1691_RS11310

69. Nucleoside Triphosphate Pyrophosphorylase (ITP), EC 3.6.1.-, 3.6.1.8, 3.6.1.9
   H2O + ITP(3-) => H+ + IMP + Diphosphate  (cytosol)
   Genes: BN1691_RS01730

70. IMP Dehydrogenase, EC 1.1.1.205
   H2O + IMP + NAD+ => H+ + NADH + Xanthosine 5-phosphate  (cytosol)
   Genes: BN1691_RS00115

Genes: BN1691_RS06655, BN1691_RS09840, BN1691_RS03520, BN1691_RS04695, BN1691_RS08100, BN1691_RS10760, BN1691_RS07650, BN1691_RS07185, BN1691_RS01110, BN1691_RS11430, BN1691_RS12755, BN1691_RS05270, BN1691_RS07120, BN1691_RS10720, BN1691_RS10725, BN1691_RS10715, BN1691_RS03665, BN1691_RS09945, BN1691_RS00115, BN1691_RS11310, BN1691_RS11525, BN1691_RS11830, BN1691_RS13795, BN1691_RS13450, BN1691_RS12710, BN1691_RS03320, BN1691_RS05120, BN1691_RS01730, BN1691_RS01340, BN1691_RS08675, BN1691_RS13270, BN1691_RS13275, BN1691_RS11770, BN1691_RS01800, BN1691_RS02750, BN1691_RS09725, BN1691_RS12260